Riboflavin biosynthesis in Pseudoduganella lutea

Class: Cofactor biosynthesis. Proteins placed by automatic annotation (unreviewed entries).

Sub-pathway: 2-hydroxy-3-oxobutyl phosphate from D-ribulose 5-phosphate
Step 1 of 1: 3,4-dihydroxy-2-butanone-4-phosphate synthase (EC 4.1.99.12). Genes: ribB (EWM63_04790, A0A4P6KVB4)
  D-ribulose 5-phosphate = (2S)-2-hydroxy-3-oxobutyl phosphate + formate + H(+) [RHEA:18457]

Sub-pathway: 5-amino-6-(D-ribitylamino)uracil from GTP
Step 1 of 4: GTP cyclohydrolase II (EC 3.5.4.25). Genes: ribA (EWM63_21330, A0A4P6L1N4)
  GTP + 4 H2O = 2,5-diamino-6-hydroxy-4-(5-phosphoribosylamino)-pyrimidine + formate + 2 phosphate + 3 H(+) [RHEA:23704]
Step 2 of 4: diaminohydroxyphosphoribosylaminopyrimidine deaminase (EC 3.5.4.26); 5-amino-6-(5-phosphoribosylamino)uracil reductase (EC 1.1.1.193). Genes: ribD (EWM63_04840, A0A4P6L6G1)
  2,5-diamino-6-hydroxy-4-(5-phosphoribosylamino)-pyrimidine + H2O + H(+) = 5-amino-6-(5-phospho-D-ribosylamino)uracil + NH4(+) [RHEA:21868]
  5-amino-6-(5-phospho-D-ribitylamino)uracil + NADP(+) = 5-amino-6-(5-phospho-D-ribosylamino)uracil + NADPH + H(+) [RHEA:17845]

Sub-pathway: riboflavin from 2-hydroxy-3-oxobutyl phosphate and 5-amino-6-(D-ribitylamino)uracil
Step 1 of 2: 6,7-dimethyl-8-ribityllumazine synthase (EC 2.5.1.78). Genes: ribH (EWM63_04785, A0A4P6KTE4)
  (2S)-2-hydroxy-3-oxobutyl phosphate + 5-amino-6-(D-ribitylamino)uracil = 6,7-dimethyl-8-(1-D-ribityl)lumazine + phosphate + 2 H2O + H(+) [RHEA:26152]
